# Carbapenem biosynthesis - Cobetia amphilecti
KEGG pathway camh00332
Organism: Cobetia amphilecti (Prokaryotes > Bacteria > other Gammaproteobacteria > Cobetia)
Derived from the reference map by orthology, which does not show that the pathway is active here.
Class: Metabolism > Biosynthesis of other secondary metabolites

Carbapenems are broad-spectrum beta-lactam antibiotics, which are often considered as the antibiotics of last resort. A naturally occurring carbapenem, thienamycin, was first discovered in Streptomyces cattleya. This diagram shows how a simple carbapenem, carbapenem-3-carboxylate, is synthesized from malonyl-CoA and pyrroline-5-carboxylate. For structurally complex carbapenems, such as thienamycin, olivanic acid, epi-thienamycin and carbapenems of the OA-6129 group, uncertainty remains about the mechanism and timing for the inversion of the C-5 carbapenam bridgehead, the desaturation of the C-2/C-3 bond and the attachment of the C-2 and C-6 side chains.

Reactions
  L-Glutamate => L-Glutamyl 5-phosphate. ATP + L-Glutamate <=> ADP + L-Glutamyl 5-phosphate (R00239, EC 2.7.2.11). Catalysed by glutamate 5-kinase: proB (LCW13_16315).
  L-Glutamyl 5-phosphate => L-Glutamate 5-semialdehyde. L-Glutamate 5-semialdehyde + Orthophosphate + NADP+ <=> L-Glutamyl 5-phosphate + NADPH + H+ (R03313, EC 1.2.1.41). Catalysed by glutamate-5-semialdehyde dehydrogenase: LCW13_04240.
